4 hydroxyphenylacetate catabolism in Pontibacillus litoralis JSM 072002
Subsystem of EMBL GEMs Pontibacillus litoralis JSM 072002, a genome-scale metabolic model of Pontibacillus litoralis JSM 072002. It holds 8 reactions and 5 genes.
The model file names no subsystems; reactions are grouped by the subsystem or pathway that their identifiers have in BiGG, VMH, KEGG or MetaCyc, so a group may be only a fragment of its pathway.

- FADH2 + O2 + 4-Hydroxyphenylacetate → FAD + H2O + 3-4-Dihydroxyphenylacetate in the cytosol. 4 hydroxyphenylacetate 3 monooxygenase FADH2 (EC 1.14.14.9), encoded by WP_036836198.1.
- O2 + 3-4-Dihydroxyphenylacetate → H+ + 2-Hydroxy-5-carboxymethylmuconate-Semialdehyde in the cytosol. 3 4 dihydroxyphenylacetate 2 3 dioxygenase (EC 1.13.11.15), encoded by WP_036835306.1.
- H2O + NAD+ + 2-Hydroxy-5-carboxymethylmuconate-Semialdehyde → 2 H+ + NADH + 5-Carboxymethyl-2-hydroxymuconate in the cytosol. 4 carboxy 2 hydroxymuconate 6 semialdehyde dehydrogenase (EC 1.2.1.60), encoded by WP_036836218.1.
- 5-Carboxymethyl-2-hydroxymuconate → 5-Carboxy-2-oxohept-3-enedioate in the cytosol. 5 carboxymethyl 2 hydroxymuconate delta isomerase (EC 5.3.3.10), encoded by WP_036836207.1.
- H+ + 5-Carboxy-2-oxohept-3-enedioate → CO2 + 2-Hydroxyhepta-2-4-dienedioate in the cytosol. 5 carboxy 2 oxohept 3 enedioate decarboxylation, encoded by WP_036836213.1.
- H2O + 2-Hydroxyhepta-2-4-dienedioate → 4-Hydroxy-2-ketopimelate in the cytosol. 2hh24dd hydratase, no gene assigned.
- 4-Hydroxy-2-ketopimelate → Pyruvate + Succinic semialdehyde in the cytosol. 4h2kpi Lyase (EC 4.1.2.52), no gene assigned.
- H+ + NADH + O2 + 4-Hydroxyphenylacetate → H2O + NAD+ + 3-4-Dihydroxyphenylacetate in the cytosol. 4 hydroxyphenylacetate 3 monooxygenase nadh (EC 1.14.14.9), encoded by WP_036836198.1.